FAD biosynthesis in Mixta intestinalis

Class: Cofactor biosynthesis. Proteins placed by automatic annotation (unreviewed entries).

Sub-pathway: FAD from FMN
Step 1 of 1: FAD synthase (EC 2.7.7.2); riboflavin kinase (EC 2.7.1.26). Genes: ribF (C7M51_04328, A0A6P1Q7F7)
  FMN + ATP + H(+) = FAD + diphosphate [RHEA:17237]
  riboflavin + ATP = FMN + ADP + H(+) [RHEA:14357]
